# Cell wall organisation > cutin and suberin > export

Organism: Digitaria exilis
Source: MapMan bin assignment (PLAZA 5.0)

Cell wall organisation > cutin and suberin > export > suberin/cutin lipid exporter (DSO) (4):
- Dexi7A01G0013330
- Dexi7B01G0014130
- Dexi9A01G0019520
- Dexi9B01G0019110

Cell wall organisation > cutin and suberin > export > wax lipid exporter (CER5) (2):
Dexi3A01G0007200 Dexi3B01G0007160

Cell wall organisation > cutin and suberin > export > cuticular lipid transfer accessory factor (LTPG) (1):
- Dexi6A01G0019470

Identifier: 21.9.4
Parent bin: Cell wall organisation > cutin and suberin
Child terms with annotated genes: Cell wall organisation > cutin and suberin > export > suberin/cutin lipid exporter (DSO) (4); Cell wall organisation > cutin and suberin > export > wax lipid exporter (CER5) (2); Cell wall organisation > cutin and suberin > export > cuticular lipid transfer accessory factor (LTPG) (1)
